Pathway: Exopolysaccharide biosynthesis - Isoptericola halotolerans
KEGG pathway iha00543
Organism: Isoptericola halotolerans (Prokaryotes > Bacteria > Actinomycetota > Isoptericola)
Derived from the reference map by orthology, which does not show that the pathway is active here.
Only part of this genome's gene assignments is listed here.
Class: Metabolism > Glycan biosynthesis and metabolism

Genes
* cysE (UQW22_17345): serine O-acetyltransferase [K00640; EC 2.3.1.30]
* UQW22_07385: glycosyltransferase family 2 protein [K11936; EC 2.4.1.-]
